Protein glycosylation in Camarhynchus parvulus

Class: Protein modification. Proteins placed by automatic annotation (unreviewed entries).

Member: alpha-1,3-mannosyl-glycoprotein 2-beta-N-acetylglucosaminyltransferase (EC 2.4.1.101). Genes: ENSCPVG00000003809.2 (A0A8C3MEF2)
  N(4)-(alpha-D-Man-(1->3)-[alpha-D-Man-(1->3)-[alpha-D-Man-(1->6)]-alpha-D-Man-(1->6)]-beta-D-Man-(1->4)-beta-D-GlcNAc-(1->4)-beta-D-GlcNAc)-L-asparaginyl-[protein] (N-glucan mannose isomer 5A1,2) + UDP-N-acetyl-alpha-D-glucosamine = N(4)-{beta-D-GlcNAc-(1->2)-alpha-D-Man-(1->3)-[alpha-D-Man-(1->3)-[alpha-D-Man-(1->6)]-alpha-D-Man-(1->6)]-beta-D-Man-(1->4)-beta-D-GlcNAc-(1->4)-beta-D-GlcNAc}-L-asparaginyl-[protein] + UDP + H(+) [RHEA:11456]
Member: alpha-1,6-mannosyl-glycoprotein 2-beta-N-acetylglucosaminyltransferase (EC 2.4.1.143). Genes: ENSCPVG00000009611.2 (A0A8C3N0Y9)
  an N(4)-{beta-D-GlcNAc-(1->2)-alpha-D-Man-(1->3)-[alpha-D-Man-(1->6)]-beta-D-Man-(1->4)-beta-D-GlcNAc-(1->4)-beta-D-GlcNAc}-L-asparaginyl-[protein] + UDP-N-acetyl-alpha-D-glucosamine = N(4)-{beta-D-GlcNAc-(1->2)-alpha-D-Man-(1->3)-[beta-D-GlcNAc-(1->2)-alpha-D-Man-(1->6)]-beta-D-Man-(1->4)-beta-D-GlcNAc-(1->4)-beta-D-GlcNAc}-L-asparaginyl-[protein] + UDP + H(+) [RHEA:12941]
Member: glycoprotein 6-alpha-L-fucosyltransferase (EC 2.4.1.68). Genes: ENSCPVG00000011721.2 (A0A8C3N562)
  N(4)-{beta-D-GlcNAc-(1->2)-alpha-D-Man-(1->3)-[beta-D-GlcNAc-(1->2)-alpha-D-Man-(1->6)]-beta-D-Man-(1->4)-beta-D-GlcNAc-(1->4)-beta-D-GlcNAc}-L-asparaginyl-[protein] + GDP-beta-L-fucose = an N(4)-{beta-D-GlcNAc-(1->2)-alpha-D-Man-(1->3)-[beta-D-GlcNAc-(1->2)-alpha-D-Man-(1->6)]-beta-D-Man-(1->4)-beta-D-GlcNAc-(1->4)-[alpha-L-Fuc-(1->6)]-beta-D-GlcNAc}-L-asparaginyl-[protein] + GDP + H(+) [RHEA:12985]
Member: UDP-N-acetylglucosamine--dolichyl-phosphate N-acetylglucosaminephosphotransferase (EC 2.7.8.15). Genes: DPAGT1 (A0A8C3MR64)
  a di-trans,poly-cis-dolichyl phosphate + UDP-N-acetyl-alpha-D-glucosamine = an N-acetyl-alpha-D-glucosaminyl-diphospho-di-trans,poly-cis-dolichol + UMP [RHEA:13289]
Member: dolichyldiphosphatase (EC 3.6.1.43). Genes: DOLPP1 (A0A8C3N0B7)
  a di-trans,poly-cis-dolichyl diphosphate + H2O = a di-trans,poly-cis-dolichyl phosphate + phosphate + H(+) [RHEA:14385]
Member: xylosylprotein 4-beta-galactosyltransferase (EC 2.4.1.133). Genes: B4GALT7 (A0A8C3N848)
  3-O-(beta-D-xylosyl)-L-seryl-[protein] + UDP-alpha-D-galactose = 3-O-(beta-D-galactosyl-(1->4)-beta-D-xylosyl)-L-seryl-[protein] + UDP + H(+) [RHEA:15297]
Member: N-acetylgalactosaminide beta-1,3-galactosyltransferase (EC 2.4.1.122). Genes: C1GALT1 (A0A8C3Q5L7)
  an N-acetyl-alpha-D-galactosaminyl derivative + UDP-alpha-D-galactose = a beta-D-galactosyl-(1->3)-N-acetyl-alpha-D-galactosaminyl derivative + UDP + H(+) [RHEA:15621]
Member: alpha-1,6-mannosyl-glycoprotein 6-beta-N-acetylglucosaminyltransferase (EC 2.4.1.155). Genes: ENSCPVG00000016642.2 (A0A8C3NV55), MGAT5 (A0A8C3Q464)
  N(4)-{beta-D-GlcNAc-(1->2)-[beta-D-GlcNAc-(1->4)]-alpha-D-Man-(1->3)-[beta-D-GlcNAc-(1->2)-alpha-D-Man-(1->6)]-beta-D-Man-(1->4)-beta-D-GlcNAc-(1->4)-beta-D-GlcNAc}-L-asparaginyl-[protein] + UDP-N-acetyl-alpha-D-glucosamine = N(4)-{beta-D-GlcNAc-(1->2)-[beta-D-GlcNAc-(1->4)]-alpha-D-Man-(1->3)-[beta-D-GlcNAc-(1->2)-[beta-D-GlcNAc-(1->6)]-alpha-D-Man-(1->6)]-beta-D-Man-(1->4)-beta-D-GlcNAc-(1->4)-beta-D-GlcNAc}-L-asparaginyl-[protein] + UDP + H(+) [RHEA:16921]
Member: dolichyl-phosphate-mannose--protein mannosyltransferase (EC 2.4.1.109). Genes: ENSCPVG00000003723.2 (A0A8C3MGY9), POMT1 (A0A8C3MTI7)
  a di-trans,poly-cis-dolichyl beta-D-mannosyl phosphate + L-seryl-[protein] = 3-O-(alpha-D-mannosyl)-L-seryl-[protein] + a di-trans,poly-cis-dolichyl phosphate + H(+) [RHEA:17377]
  a di-trans,poly-cis-dolichyl beta-D-mannosyl phosphate + L-threonyl-[protein] = 3-O-(alpha-D-mannosyl)-L-threonyl-[protein] + a di-trans,poly-cis-dolichyl phosphate + H(+) [RHEA:53396]
Member: N-acetyllactosamine synthase (EC 2.4.1.90). Genes: B4GALT4 (A0A8C3MFQ5), B4GALT2 (A0A8C3MX24), ENSCPVG00000011284.2 (A0A8C3N6K2)
  N-acetyl-D-glucosamine + UDP-alpha-D-galactose = beta-D-galactosyl-(1->4)-N-acetyl-D-glucosamine + UDP + H(+) [RHEA:17745]
Member: N-acetyllactosamine synthase (EC 2.4.1.90); neolactotriaosylceramide beta-1,4-galactosyltransferase (EC 2.4.1.275); beta-N-acetylglucosaminylglycopeptide beta-1,4-galactosyltransferase (EC 2.4.1.38). Genes: ENSCPVG00000012937.2 (A0A8C3NGF3)
  N-acetyl-D-glucosamine + UDP-alpha-D-galactose = beta-D-galactosyl-(1->4)-N-acetyl-D-glucosamine + UDP + H(+) [RHEA:17745]
  a beta-D-GlcNAc-(1->3)-beta-D-Gal-(1->4)-beta-D-Glc-(1<->1)-Cer(d18:1(4E)) + UDP-alpha-D-galactose = a neolactoside nLc4Cer(d18:1(4E)) + UDP + H(+) [RHEA:31499]
  an N-acetyl-beta-D-glucosaminyl derivative + UDP-alpha-D-galactose = a beta-D-galactosyl-(1->4)-N-acetyl-beta-D-glucosaminyl derivative + UDP + H(+) [RHEA:22932]
  a neolactoside IV(3)-beta-GlcNAc-nLc4Cer + UDP-alpha-D-galactose = a neolactoside nLc6Cer + UDP + H(+) [RHEA:62548]
  a beta-D-glucosylceramide + UDP-alpha-D-galactose = a beta-D-galactosyl-(1->4)-beta-D-glucosyl-(1<->1)-ceramide + UDP + H(+) [RHEA:62552]
Member: dolichyl-phosphate beta-D-mannosyltransferase (EC 2.4.1.83). Genes: DPM1 (A0A8C3MCM1)
  a di-trans,poly-cis-dolichyl phosphate + GDP-alpha-D-mannose = a di-trans,poly-cis-dolichyl beta-D-mannosyl phosphate + GDP [RHEA:21184]
Member: dolichyl-diphosphooligosaccharide--protein glycotransferase (EC 2.4.99.18). Genes: STT3A (A0A8C3MJB1), STT3B (A0A8C3MLY4)
  a di-trans,poly-cis-dolichyl diphosphooligosaccharide + L-asparaginyl-[protein] = N(4)-(oligosaccharide-(1->4)-N-acetyl-beta-D-glucosaminyl-(1->4)-N-acetyl-beta-D-glucosaminyl)-L-asparaginyl-[protein] + a di-trans,poly-cis-dolichyl diphosphate + H(+) [RHEA:22980]
Member: galactosylgalactosylxylosylprotein 3-beta-glucuronosyltransferase (EC 2.4.1.135). Genes: LOC115908924 (A0A8C3MGL4), B3GAT1 (A0A8C3MNA4), ENSCPVG00000010562.2 (A0A8C3N1N1), ENSCPVG00000013031.2 (A0A8C3N9C2)
  3-O-(beta-D-galactosyl-(1->3)-beta-D-galactosyl-(1->4)-beta-D-xylosyl)-L-seryl-[protein] + UDP-alpha-D-glucuronate = 3-O-(beta-D-GlcA-(1->3)-beta-D-Gal-(1->3)-beta-D-Gal-(1->4)-beta-D-Xyl)-L-seryl-[protein] + UDP + H(+) [RHEA:24168]
Member: GDP-Man:Man2GlcNAc2-PP-dolichol alpha-1,6-mannosyltransferase (EC 2.4.1.257); GDP-Man:Man1GlcNAc2-PP-dolichol alpha-1,3-mannosyltransferase (EC 2.4.1.132). Genes: ALG2 (A0A8C3M3S0)
  an alpha-D-Man-(1->3)-beta-D-Man-(1->4)-beta-D-GlcNAc-(1->4)-alpha-D-GlcNAc-diphospho-di-trans,poly-cis-dolichol + GDP-alpha-D-mannose = an alpha-D-Man-(1->3)-[alpha-D-Man-(1->6)]-beta-D-Man-(1->4)-beta-D-GlcNAc-(1->4)-alpha-D-GlcNAc-diphospho-di-trans,poly-cis-dolichol + GDP + H(+) [RHEA:29519]
  a beta-D-Man-(1->4)-beta-D-GlcNAc-(1->4)-alpha-D-GlcNAc-diphospho-di-trans,poly-cis-dolichol + GDP-alpha-D-mannose = an alpha-D-Man-(1->3)-beta-D-Man-(1->4)-beta-D-GlcNAc-(1->4)-alpha-D-GlcNAc-diphospho-di-trans,poly-cis-dolichol + GDP + H(+) [RHEA:29515]
  an alpha-D-Man-(1->6)-beta-D-Man-(1->4)-beta-D-GlcNAc-(1->4)-alpha-D-GlcNAc-diphospho-di-trans,poly-cis-dolichol + GDP-alpha-D-mannose = an alpha-D-Man-(1->3)-[alpha-D-Man-(1->6)]-beta-D-Man-(1->4)-beta-D-GlcNAc-(1->4)-alpha-D-GlcNAc-diphospho-di-trans,poly-cis-dolichol + GDP + H(+) [RHEA:79027]
  a beta-D-Man-(1->4)-beta-D-GlcNAc-(1->4)-alpha-D-GlcNAc-diphospho-di-trans,poly-cis-dolichol + GDP-alpha-D-mannose = an alpha-D-Man-(1->6)-beta-D-Man-(1->4)-beta-D-GlcNAc-(1->4)-alpha-D-GlcNAc-diphospho-di-trans,poly-cis-dolichol + GDP + H(+) [RHEA:79023]
Member: GDP-Man:Man3GlcNAc2-PP-dolichol alpha-1,2-mannosyltransferase (EC 2.4.1.131). Genes: ALG11 (A0A8C3MGL0)
  an alpha-D-Man-(1->3)-[alpha-D-Man-(1->6)]-beta-D-Man-(1->4)-beta-D-GlcNAc-(1->4)-alpha-D-GlcNAc-diphospho-di-trans,poly-cis-dolichol + 2 GDP-alpha-D-mannose = an alpha-D-Man-(1->2)-alpha-D-Man-(1->2)-alpha-D-Man-(1->3)-[alpha-D-Man-(1->6)]-beta-D-Man-(1->4)-beta-D-GlcNAc-(1->4)-alpha-D-GlcNAc-diphospho-di-trans,poly-cis-dolichol + 2 GDP + 2 H(+) [RHEA:29523]
Member: dolichyl-P-Man:Man5GlcNAc2-PP-dolichol alpha-1,3-mannosyltransferase (EC 2.4.1.258). Genes: ALG3 (A0A8C3MGP4)
  an alpha-D-Man-(1->2)-alpha-D-Man-(1->2)-alpha-D-Man-(1->3)-[alpha-D-Man-(1->6)]-beta-D-Man-(1->4)-beta-D-GlcNAc-(1->4)-alpha-D-GlcNAc-diphospho-di-trans,poly-cis-dolichol + a di-trans,poly-cis-dolichyl beta-D-mannosyl phosphate = an alpha-D-Man-(1->2)-alpha-D-Man-(1->2)-alpha-D-Man-(1->3)-[alpha-D-Man-(1->3)-alpha-D-Man-(1->6)]-beta-D-Man-(1->4)-beta-D-GlcNAc-(1->4)-alpha-D-GlcNAc-diphospho-di-trans,poly-cis-dolichol + a di-trans,poly-cis-dolichyl phosphate + H(+) [RHEA:29527]
Member: dolichyl-P-Man:Man7GlcNAc2-PP-dolichol alpha-1,6-mannosyltransferase (EC 2.4.1.260). Genes: ENSCPVG00000015858.2 (A0A8C3NJX1)
  an alpha-D-Man-(1->2)-alpha-D-Man-(1->2)-alpha-D-Man-(1->3)-[alpha-D-Man-(1->2)-alpha-D-Man-(1->3)-alpha-D-Man-(1->6)]-beta-D-Man-(1->4)-beta-D-GlcNAc-(1->4)-alpha-D-GlcNAc-diphospho-di-trans,poly-cis-dolichol + a di-trans,poly-cis-dolichyl beta-D-mannosyl phosphate = an alpha-D-Man-(1->2)-alpha-D-Man-(1->2)-alpha-D-Man-(1->3)-[alpha-D-Man-(1->2)-alpha-D-Man-(1->3)-[alpha-D-Man-(1->6)]-alpha-D-Man-(1->6)]-beta-D-Man-(1->4)-beta-D-GlcNAc-(1->4)-alpha-D-GlcNAc-diphospho-di-trans,poly-cis-dolichol + a di-trans,poly-cis-dolichyl phosphate + H(+) [RHEA:29535]
Member: dolichyl-P-Glc:Man9GlcNAc2-PP-dolichol alpha-1,3-glucosyltransferase (EC 2.4.1.267). Genes: ALG6 (A0A8C3NDD5)
  an alpha-D-Man-(1->2)-alpha-D-Man-(1->2)-alpha-D-Man-(1->3)-[alpha-D-Man-(1->2)-alpha-D-Man-(1->3)-[alpha-D-Man-(1->2)-alpha-D-Man-(1->6)]-alpha-D-Man-(1->6)]-beta-D-Man-(1->4)-beta-D-GlcNAc-(1->4)-alpha-D-GlcNAc-diphospho-di-trans,poly-cis-dolichol + a di-trans,poly-cis-dolichyl beta-D-glucosyl phosphate = an alpha-D-Glc-(1->3)-alpha-D-Man-(1->2)-alpha-D-Man-(1->2)-alpha-D-Man-(1->3)-[alpha-D-Man-(1->2)-alpha-D-Man-(1->3)-[alpha-D-Man-(1->2)-alpha-D-Man-(1->6)]-alpha-D-Man-(1->6)]-beta-D-Man-(1->4)-beta-D-GlcNAc-(1->4)-alpha-D-GlcNAc-diphospho-di-trans,poly-cis-dolichol + a di-trans,poly-cis-dolichyl phosphate + H(+) [RHEA:30635]
Member: glucosylceramide beta-1,4-galactosyltransferase (EC 2.4.1.274). Genes: B4GALT5 (A0A8C3MBC7), B4GALT6 (A0A8C3MPQ8)
  a beta-D-glucosyl-(1<->1')-N-acylsphing-4-enine + UDP-alpha-D-galactose = a beta-D-Gal-(1->4)-beta-D-Glc-(1<->1)-Cer(d18:1(4E)) + UDP + H(+) [RHEA:31495]
Member: protein O-mannose beta-1,4-N-acetylglucosaminyltransferase (EC 2.4.1.312). Genes: POMGNT2 (A0A8C3MDS3)
  3-O-(alpha-D-mannosyl)-L-threonyl-[protein] + UDP-N-acetyl-alpha-D-glucosamine = 3-O-(N-acetyl-beta-D-glucosaminyl-(1->4)-alpha-D-mannosyl)-L-threonyl-[protein] + UDP + H(+) [RHEA:37663]
Member: polypeptide N-acetylgalactosaminyltransferase (EC 2.4.1.41). Genes: ENSCPVG00000006210.2 (A0A8C3MUL1), GALNT3 (A0A8C3MWF3), GALNTL6 (A0A8C3MX14), GALNT16 (A0A8C3MYK5), ENSCPVG00000009656.2 (A0A8C3MYR6), ENSCPVG00000013864.2 (A0A8C3NC90), GALNT2 (A0A8C3NHH7), GALNT11 (A0A8C3Q5N3)
  L-threonyl-[protein] + UDP-N-acetyl-alpha-D-galactosamine = a 3-O-[N-acetyl-alpha-D-galactosaminyl]-L-threonyl-[protein] + UDP + H(+) [RHEA:52424]
  L-seryl-[protein] + UDP-N-acetyl-alpha-D-galactosamine = a 3-O-[N-acetyl-alpha-D-galactosaminyl]-L-seryl-[protein] + UDP + H(+) [RHEA:23956]
Member: ditrans,polycis-polyprenyl diphosphate synthase [(2E,6E)-farnesyl diphosphate specific] (EC 2.5.1.87). Genes: NUS1 (A0A8C3Q487)
  n isopentenyl diphosphate + (2E,6E)-farnesyl diphosphate = a di-trans,poly-cis-polyprenyl diphosphate + n diphosphate [RHEA:53008]
Member: D-ribitol-5-phosphate cytidylyltransferase (EC 2.7.7.40). Genes: CRPPA (A0A8C3MGI0)
  D-ribulose 5-phosphate + CTP + H(+) = CDP-D-ribulose + diphosphate [RHEA:53612]
  D-ribitol 5-phosphate + CTP + H(+) = CDP-L-ribitol + diphosphate [RHEA:12456]
  D-ribose 5-phosphate + CTP + H(+) = CDP-D-ribose + diphosphate [RHEA:53872]
Member: D-ribitol-5-phosphate cytidylyltransferase (EC 2.7.7.40). Genes: CRPPA (A0A8C3MMV4)
  D-ribose 5-phosphate + CTP + H(+) = CDP-D-ribose + diphosphate [RHEA:53872]
  D-ribitol 5-phosphate + CTP + H(+) = CDP-L-ribitol + diphosphate [RHEA:12456]
  D-ribulose 5-phosphate + CTP + H(+) = CDP-D-ribulose + diphosphate [RHEA:53612]
Member. Genes: ENSCPVG00000009168.2 (A0A8C3MZS2)
  3-O-(alpha-D-mannosyl)-L-threonyl-[protein] + UDP-N-acetyl-alpha-D-glucosamine = 3-O-(N-acetyl-beta-D-glucosaminyl-(1->2)-alpha-D-mannosyl)-L-threonyl-[protein] + UDP + H(+) [RHEA:54128]
Member. Genes: ENSCPVG00000016058.2 (A0A8C3NMS6)
  an N-acetyl-alpha-neuraminyl-(2->3)-beta-D-galactosyl-(1->4)-N-acetyl-beta-D-glucosaminyl derivative + GDP-beta-L-fucose = an alpha-Neu5Ac-(2->3)-beta-D-Gal-(1->4)-[alpha-L-Fuc-(1->3)]-beta-D-GlcNAc derivative + GDP + H(+) [RHEA:56076]
Member: 4-galactosyl-N-acetylglucosaminide 3-alpha-L-fucosyltransferase (EC 2.4.1.152). Genes: FUT9 (A0A8C3N8R4)
  an N-acetyl-alpha-neuraminyl-(2->3)-beta-D-galactosyl-(1->4)-N-acetyl-beta-D-glucosaminyl derivative + GDP-beta-L-fucose = an alpha-Neu5Ac-(2->3)-beta-D-Gal-(1->4)-[alpha-L-Fuc-(1->3)]-beta-D-GlcNAc derivative + GDP + H(+) [RHEA:56076]
  a beta-D-galactosyl-(1->4)-N-acetyl-beta-D-glucosaminyl derivative + GDP-beta-L-fucose = a beta-D-galactosyl-(1->4)-[alpha-L-fucosyl-(1->3)]-N-acetyl-beta-D-glucosaminyl derivative + GDP + H(+) [RHEA:14257]
  an alpha-Neu5Ac-(2->3)-beta-D-Gal-(1->4)-beta-D-GlcNAc-(1->3)-beta-D-Gal-(1->4)-beta-D-GlcNAc derivative + GDP-beta-L-fucose = an alpha-Neu5Ac-(2->3)-beta-D-Gal-(1->4)-beta-D-GlcNAc-(1->3)-beta-D-Gal-(1->4)-[alpha-L-Fuc-(1->3)]-beta-D-GlcNAc derivative + GDP + H(+) [RHEA:68044]
  a neolactoside nLc4Cer + GDP-beta-L-fucose = a neolactoside III(3)-alpha-Fuc-nLc4Cer + GDP + H(+) [RHEA:48376]
  alpha-N-glycoloylneuraminosyl-(2->3)-beta-D-galactosyl-(1->4)-N-acetyl-beta-D-glucosaminyl-(1->3)-beta-D-galactosyl-(1->4)-N-acetyl-beta-D-glucosaminyl-(1->3)-beta-D-galactosyl-(1->4)-beta-D-glucosyl-(1<->1')-ceramide + GDP-beta-L-fucose = alpha-N-glycoloylneuraminosyl-(2->3)-beta-D-galactosyl-(1->4)-N-acetyl-beta-D-glucosaminyl-(1->3)-beta-D-galactosyl-(1->4)-[alpha-L-fucosyl-(1->3)]-N-acetyl-beta-D-glucosaminyl-(1->3)-beta-D-galactosyl-(1->4)-beta-D-glucosyl-(1<->1')-ceramide + GDP + H(+) [RHEA:48388]
  alpha-D-galactosyl-(1->3)-beta-D-galactosyl-(1->4)-N-acetyl-beta-D-glucosaminyl-(1->3)-beta-D-galactosyl-(1->4)-beta-D-glucosyl-(1<->1')-ceramide + GDP-beta-L-fucose = a neolactoside IV(3)-alpha-Gal,III(3)-alpha-Fuc-nLc4Cer + GDP + H(+) [RHEA:48380]
  an alpha-L-Fuc-(1->2)-beta-D-Gal-(1->4)-beta-D-GlcNAc derivative + GDP-beta-L-fucose = an alpha-L-Fuc-(1->2)-beta-D-Gal-(1->4)-[alpha-L-Fuc-(1->3)]-beta-D-GlcNAc derivative + GDP + H(+) [RHEA:77191]
  beta-D-Gal-(1->4)-beta-D-GlcNAc-(1->3)-beta-D-Gal-(1->4)-D-Glc + GDP-beta-L-fucose = beta-D-Gal-(1->4)-[alpha-L-Fuc-(1->3)]-beta-D-GlcNAc-(1->3)-beta-D-Gal-(1->4)-D-Glc + GDP + H(+) [RHEA:77187]
Member: 4-galactosyl-N-acetylglucosaminide 3-alpha-L-fucosyltransferase (EC 2.4.1.152). Genes: FUT9 (A0A8C3N7M5)
  an N-acetyl-alpha-neuraminyl-(2->3)-beta-D-galactosyl-(1->4)-N-acetyl-beta-D-glucosaminyl derivative + GDP-beta-L-fucose = an alpha-Neu5Ac-(2->3)-beta-D-Gal-(1->4)-[alpha-L-Fuc-(1->3)]-beta-D-GlcNAc derivative + GDP + H(+) [RHEA:56076]
  a beta-D-galactosyl-(1->4)-N-acetyl-beta-D-glucosaminyl derivative + GDP-beta-L-fucose = a beta-D-galactosyl-(1->4)-[alpha-L-fucosyl-(1->3)]-N-acetyl-beta-D-glucosaminyl derivative + GDP + H(+) [RHEA:14257]
  an alpha-Neu5Ac-(2->3)-beta-D-Gal-(1->4)-beta-D-GlcNAc-(1->3)-beta-D-Gal-(1->4)-beta-D-GlcNAc derivative + GDP-beta-L-fucose = an alpha-Neu5Ac-(2->3)-beta-D-Gal-(1->4)-beta-D-GlcNAc-(1->3)-beta-D-Gal-(1->4)-[alpha-L-Fuc-(1->3)]-beta-D-GlcNAc derivative + GDP + H(+) [RHEA:68044]
  a neolactoside nLc4Cer + GDP-beta-L-fucose = a neolactoside III(3)-alpha-Fuc-nLc4Cer + GDP + H(+) [RHEA:48376]
  an alpha-L-Fuc-(1->2)-beta-D-Gal-(1->4)-beta-D-GlcNAc derivative + GDP-beta-L-fucose = an alpha-L-Fuc-(1->2)-beta-D-Gal-(1->4)-[alpha-L-Fuc-(1->3)]-beta-D-GlcNAc derivative + GDP + H(+) [RHEA:77191]
  alpha-N-glycoloylneuraminosyl-(2->3)-beta-D-galactosyl-(1->4)-N-acetyl-beta-D-glucosaminyl-(1->3)-beta-D-galactosyl-(1->4)-N-acetyl-beta-D-glucosaminyl-(1->3)-beta-D-galactosyl-(1->4)-beta-D-glucosyl-(1<->1')-ceramide + GDP-beta-L-fucose = alpha-N-glycoloylneuraminosyl-(2->3)-beta-D-galactosyl-(1->4)-N-acetyl-beta-D-glucosaminyl-(1->3)-beta-D-galactosyl-(1->4)-[alpha-L-fucosyl-(1->3)]-N-acetyl-beta-D-glucosaminyl-(1->3)-beta-D-galactosyl-(1->4)-beta-D-glucosyl-(1<->1')-ceramide + GDP + H(+) [RHEA:48388]
  alpha-D-galactosyl-(1->3)-beta-D-galactosyl-(1->4)-N-acetyl-beta-D-glucosaminyl-(1->3)-beta-D-galactosyl-(1->4)-beta-D-glucosyl-(1<->1')-ceramide + GDP-beta-L-fucose = a neolactoside IV(3)-alpha-Gal,III(3)-alpha-Fuc-nLc4Cer + GDP + H(+) [RHEA:48380]
  beta-D-Gal-(1->4)-beta-D-GlcNAc-(1->3)-beta-D-Gal-(1->4)-D-Glc + GDP-beta-L-fucose = beta-D-Gal-(1->4)-[alpha-L-Fuc-(1->3)]-beta-D-GlcNAc-(1->3)-beta-D-Gal-(1->4)-D-Glc + GDP + H(+) [RHEA:77187]
Member: 4-galactosyl-N-acetylglucosaminide 3-alpha-L-fucosyltransferase (EC 2.4.1.152). Genes: ENSCPVG00000001308.2 (A0A8C3M6M7)
  an N-acetyl-alpha-neuraminyl-(2->3)-beta-D-galactosyl-(1->4)-N-acetyl-beta-D-glucosaminyl derivative + GDP-beta-L-fucose = an alpha-Neu5Ac-(2->3)-beta-D-Gal-(1->4)-[alpha-L-Fuc-(1->3)]-beta-D-GlcNAc derivative + GDP + H(+) [RHEA:56076]
  a beta-D-galactosyl-(1->4)-N-acetyl-beta-D-glucosaminyl derivative + GDP-beta-L-fucose = a beta-D-galactosyl-(1->4)-[alpha-L-fucosyl-(1->3)]-N-acetyl-beta-D-glucosaminyl derivative + GDP + H(+) [RHEA:14257]
  an alpha-Neu5Ac-(2->3)-beta-D-Gal-(1->4)-beta-D-GlcNAc-(1->3)-beta-D-Gal-(1->4)-beta-D-GlcNAc derivative + GDP-beta-L-fucose = an alpha-Neu5Ac-(2->3)-beta-D-Gal-(1->4)-beta-D-GlcNAc-(1->3)-beta-D-Gal-(1->4)-[alpha-L-Fuc-(1->3)]-beta-D-GlcNAc derivative + GDP + H(+) [RHEA:68044]
  an alpha-Neu5Ac-(2->3)-beta-D-Gal-(1->4)-beta-D-GlcNAc6S derivative + GDP-beta-L-fucose = an alpha-Neu5Ac-(2->3)-beta-D-Gal-(1->4)-[alpha-L-Fuc-(1->3)]-beta-D-GlcNAc6S derivative + GDP + H(+) [RHEA:62004]
Member. Genes: UGGT1 (A0A8C3MS49), ENSCPVG00000011672.2 (A0A8C3N704)
  N(4)-(alpha-D-Man-(1->2)-alpha-D-Man-(1->2)-alpha-D-Man-(1->3)-[alpha-D-Man-(1->2)-alpha-D-Man-(1->3)-[alpha-D-Man-(1->2)-alpha-D-Man-(1->6)]-alpha-D-Man-(1->6)]-beta-D-Man-(1->4)-beta-D-GlcNAc-(1->4)-beta-D-GlcNAc)-L-asparaginyl-[protein] (N-glucan mannose isomer 9A1,2,3B1,2,3) + UDP-alpha-D-glucose = N(4)-(alpha-D-Glc-(1->3)-alpha-D-Man-(1->2)-alpha-D-Man-(1->2)-alpha-D-Man-(1->3)-[alpha-D-Man-(1->2)-alpha-D-Man-(1->3)-[alpha-D-Man-(1->2)-alpha-D-Man-(1->6)]-alpha-D-Man-(1->6)]-beta-D-Man-(1->4)-beta-D-GlcNAc-(1->4)-beta-D-GlcNAc)-L-asparaginyl-[protein] + UDP + H(+) [RHEA:61304]
Member: peptide-O-fucosyltransferase (EC 2.4.1.221). Genes: FUT11 (A0A8C3MCD9), POFUT1 (A0A8C3MPM2)
  L-seryl-[protein] + GDP-beta-L-fucose = 3-O-(alpha-L-fucosyl)-L-seryl-[protein] + GDP + H(+) [RHEA:63644]
  L-threonyl-[protein] + GDP-beta-L-fucose = 3-O-(alpha-L-fucosyl)-L-threonyl-[protein] + GDP + H(+) [RHEA:70491]
Member: peptide-O-fucosyltransferase (EC 2.4.1.221). Genes: FUT10 (A0A8C3NHN5)
  L-threonyl-[protein] + GDP-beta-L-fucose = 3-O-(alpha-L-fucosyl)-L-threonyl-[protein] + GDP + H(+) [RHEA:70491]
  L-seryl-[protein] + GDP-beta-L-fucose = 3-O-(alpha-L-fucosyl)-L-seryl-[protein] + GDP + H(+) [RHEA:63644]
Member: polyprenal reductase (EC 1.3.1.94); 3-oxo-5alpha-steroid 4-dehydrogenase (NADP(+)) (EC 1.3.1.22). Genes: SRD5A3 (A0A8C3MDI4)
  a di-trans,poly-cis-dolichal + NADP(+) = a di-trans,poly-cis-polyprenal + NADPH + H(+) [RHEA:80727]
  17beta-hydroxy-5alpha-androstan-3-one + NADP(+) = testosterone + NADPH + H(+) [RHEA:50820]
  androst-4-ene-3,17-dione + NADPH + H(+) = 5alpha-androstan-3,17-dione + NADP(+) [RHEA:50816]
  a 3-oxo-5alpha-steroid + NADP(+) = a 3-oxo-Delta(4)-steroid + NADPH + H(+) [RHEA:54384]
Other members. Genes: GALNT18 (A0A8C3M7X2), TMTC4 (A0A8C3M830), LOC115902891 (A0A8C3MID5), TUSC3 (A0A8C3MJA5), ENSCPVG00000006651.2 (A0A8C3MPV7), GALNT12 (A0A8C3MRQ5), ENSCPVG00000006319.2 (A0A8C3MSP9), ALG8 (A0A8C3MT73), OGT (A0A8C3MU96), ENSCPVG00000008866.2 (A0A8C3MW86), ENSCPVG00000010075.2 (A0A8C3N050), ENSCPVG00000010745.2 (A0A8C3N219), ENSCPVG00000010826.2 (A0A8C3N2E4), DPM3 (A0A8C3N486), ENSCPVG00000010743.2 (A0A8C3N7C4), ENSCPVG00000013607.2 (A0A8C3NDC8), DAD1 (A0A8C3NFM1), ENSCPVG00000015238.2 (A0A8C3NHA9), ENSCPVG00000013789.2 (A0A8C3NHR9), ENSCPVG00000015684.2 (A0A8C3NJ45), DDOST (A0A8C3NK51), GALNT9 (A0A8C3NKE7), TMTC2 (A0A8C3NNB3), ENSCPVG00000001326.2 (A0A8C3Q4H3), GALNT15 (A0A8C3Q5Z3)
